RNA biosynthesis > RNA polymerase II-dependent transcription > transcription co-activation > TAF module shared with SAGA/TFIId complexes > component *(TAF12)
Solanum tuberosum, MapMan bin assignment (Mercator4 v7, UniTato)

Identifier: 14.3.4.1.5
Parent bin: RNA biosynthesis > RNA polymerase II-dependent transcription > transcription co-activation > TAF module shared with SAGA/TFIId complexes

Genes assigned to this bin (3):
- Soltu.DM.03G036810
- Soltu.DM.06G022360
- Soltu.DM.09G003360
